# One carbon pool by folate - Streptomyces kanamyceticus
KEGG pathway ska00670
Organism: Streptomyces kanamyceticus (Prokaryotes > Bacteria > Actinomycetota > Streptomyces)
Projected from a reference pathway through KEGG orthologs, so not all of it need apply to this organism.
Class: Metabolism > Metabolism of cofactors and vitamins

Methionine degradation (module M00035, complete in this genome):
Step 1: L-Methionine => S-Adenosyl-L-methionine. Orthophosphate + Diphosphate + S-Adenosyl-L-methionine <=> ATP + L-Methionine + H2O (R00177, EC 2.5.1.6). Catalysed by S-adenosylmethionine synthetase: CP970_36485.
Step 2: S-Adenosyl-L-methionine => S-Adenosyl-L-homocysteine. S-Adenosyl-L-methionine + DNA cytosine <=> S-Adenosyl-L-homocysteine + 5-Methylcytosine in DNA (R04858, EC 2.1.1.37). Catalysed by DNA (cytosine-5)-methyltransferase 1: CP970_13800.
Step 3: S-Adenosyl-L-homocysteine => L-Homocysteine. S-Adenosyl-L-homocysteine + H2O <=> Adenosine + L-Homocysteine (R00192, EC 3.13.2.1). Catalysed by adenosylhomocysteinase: CP970_26450.
Step 4: L-Serine + L-Homocysteine => L-Cystathionine. L-Serine + L-Homocysteine <=> L-Cystathionine + H2O (R01290, EC 4.2.1.22). Catalysed by cystathionine beta-synthase: CP970_25990.

C1-unit interconversion, prokaryotes (module M00140, partly present):
Step 1: Tetrahydrofolate <=> 5,10-Methylenetetrahydrofolate. 5,10-Methylenetetrahydrofolate + Glycine + H2O <=> Tetrahydrofolate + L-Serine (R00945, EC 2.1.2.1). Catalysed by glycine hydroxymethyltransferase: CP970_12985, CP970_13690, CP970_16580.
Step 2: 5,10-Methylenetetrahydrofolate <=> 5,10-Methenyltetrahydrofolate. 5,10-Methylenetetrahydrofolate + NADP+ <=> 5,10-Methenyltetrahydrofolate + NADPH (R01220, EC 1.5.1.5). Catalysed by methylenetetrahydrofolate dehydrogenase (NADP+) / methenyltetrahydrofolate cyclohydrolase: CP970_16730.
Step 3: 5,10-Methenyltetrahydrofolate <=> 10-Formyltetrahydrofolate. 5,10-Methenyltetrahydrofolate + H2O <=> 10-Formyltetrahydrofolate + H+ (R01655, EC 3.5.4.9). Catalysed by methylenetetrahydrofolate dehydrogenase (NADP+) / methenyltetrahydrofolate cyclohydrolase: CP970_16730.
Step 4: 10-Formyltetrahydrofolate <=> Tetrahydrofolate. Reaction R00943. No gene is listed for this step.

Further reactions:
L-Cystathionine => L-Cysteine. L-Cystathionine + H2O <=> L-Cysteine + Ammonia + 2-Oxobutanoate (R01001, EC 4.4.1.1). Catalysed by cystathionine gamma-lyase: CP970_21660.
Betaine aldehyde => Betaine. Betaine aldehyde + NAD+ + H2O <=> Betaine + NADH + 2 H+ (R02565, EC 1.2.1.8). Catalysed by betaine-aldehyde dehydrogenase: CP970_11950, CP970_12005, CP970_16665.
Betaine aldehyde => Betaine. Betaine aldehyde + NADP+ + H2O <=> Betaine + NADPH + 2 H+ (R02566, EC 1.2.1.8). Catalysed by betaine-aldehyde dehydrogenase: CP970_11950, CP970_12005, CP970_16665.
Tetrahydrofolate + N,N-Dimethylglycine => 5,10-Methylenetetrahydrofolate + Sarcosine. N,N-Dimethylglycine + Tetrahydrofolate + Oxygen <=> Sarcosine + 5,10-Methylenetetrahydrofolate + Hydrogen peroxide (R01564, EC 1.5.3.10). Catalysed by dimethylglycine oxidase: CP970_37115.
5-Methyltetrahydrofolate <=> Tetrahydrofolate. 5-Methyltetrahydrofolate + L-Homocysteine <=> Tetrahydrofolate + L-Methionine (R00946, EC 2.1.1.13). Catalysed by 5-methyltetrahydrofolate--homocysteine methyltransferase: metH (CP970_35395).
Tetrahydrofolate <=> 5,10-Methylenetetrahydrofolate. [Protein]-S8-aminomethyldihydrolipoyllysine + Tetrahydrofolate <=> Dihydrolipoylprotein + 5,10-Methylenetetrahydrofolate + Ammonia (R04125, EC 2.1.2.10). Catalysed by glycine cleavage system T protein (aminomethyltransferase): gcvT (CP970_12975).
5,10-Methylenetetrahydrofolate <=> Tetrahydrofolate. 5,10-Methylenetetrahydrofolate + dUMP + NADPH + H+ <=> Tetrahydrofolate + dTMP + NADP+ (R06613, EC 2.1.1.148). Catalysed by thymidylate synthase (FAD): CP970_11665.
5,10-Methylenetetrahydrofolate => 5-Methyltetrahydrofolate. 5-Methyltetrahydrofolate + NAD+ <=> 5,10-Methylenetetrahydrofolate + NADH + H+ (R07168, EC 1.5.1.54). Catalysed by methylenetetrahydrofolate reductase (NADH): metF (CP970_32150).
5,10-Methenyltetrahydrofolate => Folinic acid. Folinic acid <=> 5,10-Methenyltetrahydrofolate + H2O (R02300, EC 2.1.2.10). Catalysed by glycine cleavage system T protein (aminomethyltransferase): gcvT.
Folinic acid => 5,10-Methenyltetrahydrofolate. ATP + Folinic acid + H+ <=> ADP + Orthophosphate + 5,10-Methenyltetrahydrofolate (R02301, EC 6.3.3.2). Catalysed by 5-formyltetrahydrofolate cyclo-ligase: CP970_05980, CP970_25400.
5,10-Methenyltetrahydrofolate => Tetrahydrofolate. 5'-Phosphoribosylglycinamide + 5,10-Methenyltetrahydrofolate + H2O <=> 5'-Phosphoribosyl-N-formylglycinamide + Tetrahydrofolate (R04326, EC 2.1.2.2). Catalysed by phosphoribosylglycinamide formyltransferase 1: CP970_16745.
10-Formyltetrahydrofolate => Tetrahydrofolate. 10-Formyltetrahydrofolate + H2O <=> Formate + Tetrahydrofolate (R00944, EC 3.5.1.10). Catalysed by formyltetrahydrofolate deformylase: purU (CP970_24495).
10-Formyltetrahydrofolate <=> Tetrahydrofolate. 10-Formyltetrahydrofolate + 5'-Phosphoribosylglycinamide <=> Tetrahydrofolate + 5'-Phosphoribosyl-N-formylglycinamide (R04325, EC 2.1.2.2). Catalysed by phosphoribosylglycinamide formyltransferase 1: CP970_16745.
10-Formyltetrahydrofolate <=> Tetrahydrofolate. 10-Formyltetrahydrofolate + 1-(5'-Phosphoribosyl)-5-amino-4-imidazolecarboxamide <=> Tetrahydrofolate + 1-(5'-Phosphoribosyl)-5-formamido-4-imidazolecarboxamide (R04560, EC 2.1.2.3). Catalysed by phosphoribosylaminoimidazolecarboxamide formyltransferase / IMP cyclohydrolase: purH (CP970_16740).
L-Homocysteine => L-Methionine. S-Methyl-L-methionine + L-Homocysteine <=> 2 L-Methionine (R11063, EC 2.1.1.10). Catalysed by homocysteine S-methyltransferase: CP970_38120.

Other genes on the map:
gcvP (CP970_37305): glycine dehydrogenase (aminomethyl-transferring) [K00281; EC 1.4.4.2]
CP970_00180: aminomethyl-transferring glycine dehydrogenase subunit GcvPA [K00282; EC 1.4.4.2]
CP970_00175: glycine dehydrogenase (aminomethyl-transferring) [K00283; EC 1.4.4.2]
lpdA (CP970_31745): dihydrolipoyl dehydrogenase [K00382; EC 1.8.1.4]
lpdA (CP970_41240): dihydrolipoyl dehydrogenase [K00382; EC 1.8.1.4]
gcvH (CP970_12980): glycine cleavage system protein GcvH [K02437]

Modules complete in this genome:
Methionine degradation (M00035)
Cysteine biosynthesis, homocysteine + serine => cysteine (M00338)
Glycine cleavage system (M00621)
